Polypeptide chain elongation in Flavobacterium weaverense

Class: Protein biosynthesis. Proteins placed by automatic annotation (unreviewed entries).

Other members. Genes: efp (BC961_1476, A0A3L9ZS38)
